Organism: Pedobacter xixiisoli. Proteins placed by automatic annotation (unreviewed entries).

Member: lipid IVA 3-deoxy-D-manno-octulosonic acid transferase (EC 2.4.99.12). Genes: SAMN06297358_4272 (A0A286AF97)
  lipid IVA (E. coli) + CMP-3-deoxy-beta-D-manno-octulosonate = alpha-Kdo-(2->6)-lipid IVA (E. coli) + CMP + H(+) [RHEA:28066]

Pathway: LPS core biosynthesis (bacterial outer membrane biogenesis) in Pedobacter xixiisoli.
